Organism: Oryza brachyantha
Source: MapMan bin assignment (PLAZA 5.0)

Genes assigned to this bin (1):
- OB01G37580

MapMan bin: Nucleotide metabolism > pyrimidines > catabolism > cytidine deaminase
Identifier: 6.2.4.2
Parent bin: Nucleotide metabolism > pyrimidines > catabolism
